CTP biosynthesis via de novo pathway in Streptococcus cuniculi

Class: Pyrimidine metabolism. Proteins placed by automatic annotation (unreviewed entries).

Sub-pathway: UDP from UMP (UMPK route)
Step 1 of 1: UMP kinase (EC 2.7.4.22). Genes: pyrH (BU202_00870, A0A1Q8EAQ9)
  UMP + ATP = UDP + ADP [RHEA:24400]

Sub-pathway: CTP from UDP
Step 2 of 2: CTP synthase (glutamine hydrolyzing) (EC 6.3.4.2). Genes: pyrG (BU202_09000, A0A1Q8E608)
  UTP + L-glutamine + ATP + H2O = CTP + L-glutamate + ADP + phosphate + 2 H(+) [RHEA:26426]
  UTP + NH4(+) + ATP = CTP + ADP + phosphate + 2 H(+) [RHEA:16597]
  L-glutamine + H2O = L-glutamate + NH4(+) [RHEA:15889]
